Biosynthesis of various plant secondary metabolites - Rahnella sikkimica
KEGG pathway rox00999
Organism: Rahnella sikkimica (Prokaryotes > Bacteria > Enterobacteria > Rahnella)
Genes are placed on KEGG's reference pathway by orthology. The organism may not use every step.
Class: Metabolism > Biosynthesis of other secondary metabolites

Reactions:
* L-Methionine => S-Adenosyl-L-methionine. Orthophosphate + Diphosphate + S-Adenosyl-L-methionine <=> ATP + L-Methionine + H2O (R00177, EC 2.5.1.6). Catalysed by S-adenosylmethionine synthetase: BV494_12690.
* cis-beta-D-Glucosyl-2-hydroxycinnamate => cis-2-Hydroxycinnamate. cis-beta-D-Glucosyl-2-hydroxycinnamate + H2O <=> cis-2-Hydroxycinnamate + D-Glucose (R04998, EC 3.2.1.21). Catalysed by beta-glucosidase: BV494_04285, BV494_14090.
* 3-Dehydroshikimate => 3,5-Dehydroshikimate. 3-Dehydroshikimate + NADP+ <=> 3,5-Dehydroshikimate + NADPH + H+ (R12885, EC 1.1.1.25). Catalysed by shikimate dehydrogenase: BV494_14870.
